# One carbon pool by folate - Microbacterium phosphatis
KEGG pathway mphs00670
Organism: Microbacterium phosphatis (Prokaryotes > Bacteria > Actinomycetota > Microbacterium)
Genes are placed on KEGG's reference pathway by orthology. The organism may not use every step.
Only part of this genome's gene assignments is listed here.
Class: Metabolism > Metabolism of cofactors and vitamins

[Reactions]
* L-Methionine => S-Adenosyl-L-methionine. Orthophosphate + Diphosphate + S-Adenosyl-L-methionine <=> ATP + L-Methionine + H2O (R00177, EC 2.5.1.6). Catalysed by S-adenosylmethionine synthetase: metK (ACOKGD_07985).
* Tetrahydrofolate <=> 5,10-Methylenetetrahydrofolate. [Protein]-S8-aminomethyldihydrolipoyllysine + Tetrahydrofolate <=> Dihydrolipoylprotein + 5,10-Methylenetetrahydrofolate + Ammonia (R04125, EC 2.1.2.10). Catalysed by glycine cleavage system T protein (aminomethyltransferase): gcvT (ACOKGD_09550).
* 5,10-Methenyltetrahydrofolate => Folinic acid. Folinic acid <=> 5,10-Methenyltetrahydrofolate + H2O (R02300, EC 2.1.2.10). Catalysed by glycine cleavage system T protein (aminomethyltransferase): gcvT.
* 10-Formyltetrahydrofolate => Tetrahydrofolate. 10-Formyltetrahydrofolate + H2O <=> Formate + Tetrahydrofolate (R00944, EC 3.5.1.10). Catalysed by formyltetrahydrofolate deformylase: purU (ACOKGD_00400), purU (ACOKGD_00425), purU (ACOKGD_02445).

[Other genes on the map]
* lpdA (ACOKGD_05455): dihydrolipoyl dehydrogenase [K00382; EC 1.8.1.4]
* lpdA (ACOKGD_08445): dihydrolipoyl dehydrogenase [K00382; EC 1.8.1.4]
